ecModel_batch_curated (Yeast-Species-GEMs, ec_Saccharomyces_eubayanus_GEM): Reactions with no subsystem (part 19 of 19)
Organism: Saccharomyces eubayanus
3516 reactions and 650 genes.

reaction | equation | compartment | EC | gene rule | PMID
Fatty aldehyde dehydrogenase HFD1 (EC 1.2.1.3) | H2O + cis-3-Chloroallyl aldehyde -> 2 H+ + cis-3-Chloroacrylic acid | cytoplasm | 1.2.1.3 | A0A0L8RDC9_SACEU | -
Fatty aldehyde dehydrogenase HFD1 (EC 1.2.1.3) (reversible) | 2 H+ + cis-3-Chloroacrylic acid -> H2O + cis-3-Chloroallyl aldehyde | cytoplasm | 1.2.1.3 | A0A0L8RDC9_SACEU | -
Chloroacetaldehyde:NAD+ oxidoreductase | H2O + NAD + Chloroacetaldehyde -> H+ + NADH + Chloroacetic acid | cytoplasm | 1.2.1.3 | A0A0L8RDC9_SACEU | -
Chloroacetaldehyde:NAD+ oxidoreductase (reversible) | H+ + NADH + Chloroacetic acid -> H2O + NAD + Chloroacetaldehyde | cytoplasm | 1.2.1.3 | A0A0L8RDC9_SACEU | -
Aldehyde:NAD+ oxidoreductase | H2O + NAD + Perillyl aldehyde -> H+ + NADH + Perillic acid | cytoplasm | 1.2.1.3 | A0A0L8RDC9_SACEU | -
Aldehyde:NAD+ oxidoreductase (reversible) | H+ + NADH + Perillic acid -> H2O + NAD + Perillyl aldehyde | cytoplasm | 1.2.1.3 | A0A0L8RDC9_SACEU | -
farnesal:NAD+ oxidoreductase | H2O + NAD + 2-trans,6-trans-Farnesal -> H+ + NADH + Farnesoic acid | cytoplasm | 1.2.1.3 | A0A0L8RDC9_SACEU | -
farnesal:NAD+ oxidoreductase (reversible) | H+ + NADH + Farnesoic acid -> H2O + NAD + 2-trans,6-trans-Farnesal | cytoplasm | 1.2.1.3 | A0A0L8RDC9_SACEU | -
Magnesium transporter MRS2, mitochondrial (RNA-splicing protein MRS2) | Mg(2+) [cytoplasm] -> Mg(2+) [mitochondrion] | several | - | Saccharomyces_eubayanus@Seq_468 or A0A0L8RAN4_SACEU | -
Magnesium transporter MRS2, mitochondrial (RNA-splicing protein MRS2) (reversible) | Mg(2+) [mitochondrion] -> Mg(2+) [cytoplasm] | several | - | Saccharomyces_eubayanus@Seq_468 or A0A0L8RAN4_SACEU | -
Mg(2+) transport (reversible) | H+ [cytoplasm] + Mg(2+) [cytoplasm] -> H+ [extracellular] + Mg(2+) [extracellular] | several | - | A0A0L8RJX0_SACEU or A0A0L8RK29_SACEU or A0A0L8RJX0_SACEU or A0A0L8RN80_SACEU or A0A0L8RI56_SACEU or A0A0L8RFY0_SACEU or A0A0L8RMB0_SACEU or A0A0L8RL44_SACEU or A0A0L8RE62_SACEU or A0A0L8RPE7_SACEU or A0A0L8RKU8_SACEU or A0A0L8RE62_SACEU or A0A0L8RMK4_SACEU | -
Mg(2+) transport | H+ [extracellular] + Mg(2+) [extracellular] -> H+ [cytoplasm] + Mg(2+) [cytoplasm] | several | - | A0A0L8RJX0_SACEU or A0A0L8RK29_SACEU or A0A0L8RJX0_SACEU or A0A0L8RN80_SACEU or A0A0L8RI56_SACEU or A0A0L8RFY0_SACEU or A0A0L8RMB0_SACEU or A0A0L8RL44_SACEU or A0A0L8RE62_SACEU or A0A0L8RPE7_SACEU or A0A0L8RKU8_SACEU or A0A0L8RE62_SACEU or A0A0L8RMK4_SACEU | -
[1,4-(N-Acetyl-beta-D-glucosaminyl)]n glycanohydrolase | chitin + H2O -> N-Acetyl-D-glucosamine | cytoplasm | 3.2.1.14 | A0A0L8RP45_SACEU or A0A0L8RFG6_SACEU | -
[1,4-(N-Acetyl-beta-D-glucosaminyl)]n glycanohydrolase (reversible) | N-Acetyl-D-glucosamine -> chitin + H2O | cytoplasm | 3.2.1.14 | A0A0L8RP45_SACEU or A0A0L8RFG6_SACEU | -
Copper-transporting ATPase (EC 3.6.3.54) (Cu(2+)-ATPase) | ATP [cytoplasm] + H2O [cytoplasm] + Cu2(+) [cytoplasm] -> ADP [cytoplasm] + H+ [cytoplasm] + phosphate [cytoplasm] + Cu2(+) [Golgi] | several | 3.6.3.54 | A0A0L8RPK8_SACEU | -
Iron-sulfur clusters transporter ATM1, mitochondrial | ATP [mitochondrion] + H2O [mitochondrion] + porphyrin [mitochondrion] -> ADP [mitochondrion] + H+ [mitochondrion] + phosphate [mitochondrion] + porphyrin [cytoplasm] | several | - | A0A0L8RDX4_SACEU | -
Iron-sulfur clusters transporter ATM1, mitochondrial (reversible) | ADP [mitochondrion] + H+ [mitochondrion] + phosphate [mitochondrion] + porphyrin [cytoplasm] -> ATP [mitochondrion] + H2O [mitochondrion] + porphyrin [mitochondrion] | several | - | A0A0L8RDX4_SACEU | -
glycerol 2-phosphate(2-) transport | glycerol 2-phosphate(2-) [extracellular] -> glycerol 2-phosphate(2-) [cytoplasm] | several | - | - | -
Glycerol-2-phosphate phosphohydrolase | H2O + glycerol 2-phosphate(2-) -> glycerol + phosphate | cytoplasm | 3.1.3.19 | - | -
glycerol 2-phosphate(2-) transport (reversible) | glycerol 2-phosphate(2-) [cytoplasm] -> glycerol 2-phosphate(2-) [extracellular] | several | - | - | -
L-Threonine phosphate transport in via proton symport | H+ [extracellular] + O-phospho-L-threonine [extracellular] -> H+ [cytoplasm] + O-phospho-L-threonine [cytoplasm] | several | - | - | -
acid phosphatase / phosphotransferase | H2O + O-phospho-L-threonine -> L-threonine + phosphate | cytoplasm | 3.1.3.- | - | -
L-Threonine phosphate transport in via proton symport (reversible) | H+ [cytoplasm] + O-phospho-L-threonine [cytoplasm] -> H+ [extracellular] + O-phospho-L-threonine [extracellular] | several | - | - | -
alkaline phosphatase | H2O + guanosine 2'-monophosphate -> guanosine + phosphate | cytoplasm | 3.1.3.- | - | -
Guanosine transport via proton symport | H+ [extracellular] + guanosine 2'-monophosphate [extracellular] -> H+ [cytoplasm] + guanosine 2'-monophosphate [cytoplasm] | several | - | - | -
Guanosine transport via proton symport (reversible) | H+ [cytoplasm] + guanosine 2'-monophosphate [cytoplasm] -> H+ [extracellular] + guanosine 2'-monophosphate [extracellular] | several | - | - | -
Guanosine 3'-phosphate phosphohydrolase | H2O + 3'-GMP -> guanosine + phosphate | cytoplasm | 3.1.3.6 | - | -
Guanosine transport via proton symport(for 3'-GMP) | H+ [extracellular] + 3'-GMP [extracellular] -> H+ [cytoplasm] + 3'-GMP [cytoplasm] | several | - | - | -
Guanosine transport via proton symport(for 3'-GMP) (reversible) | H+ [cytoplasm] + 3'-GMP [cytoplasm] -> H+ [extracellular] + 3'-GMP [extracellular] | several | - | - | -
2-Phosphoglycolate transport in/out via proton symport | H+ [extracellular] + 2-phosphoglycolate [extracellular] -> H+ [cytoplasm] + 2-phosphoglycolate [cytoplasm] | several | - | - | -
2-Phosphoglycolate transport in/out via proton symport (reversible) | H+ [cytoplasm] + 2-phosphoglycolate [cytoplasm] -> H+ [extracellular] + 2-phosphoglycolate [extracellular] | several | - | - | -
alkaline phosphatase | H2O + cysteamine S-phosphate -> phosphate + cysteamine | cytoplasm | 3.1.3.- | - | -
Cysteamine:oxygen oxidoreductase | oxygen + cysteamine -> H+ + hypotaurine | cytoplasm | 1.13.11.19 | - | -
hypotaurine:NAD+ oxidoreductase | H2O + NAD + hypotaurine -> H+ + NADH + taurine | cytoplasm | 1.8.1.3 | - | -
Cysteamine transport via proton antiport (reversible) | H+ [cytoplasm] + cysteamine [cytoplasm] -> H+ [extracellular] + cysteamine [extracellular] | several | - | - | -
Cysteamine transport via proton antiport | H+ [extracellular] + cysteamine [extracellular] -> H+ [cytoplasm] + cysteamine [cytoplasm] | several | - | - | -
cysteamine S-phosphate transport via proton symport | cysteamine S-phosphate [extracellular] -> cysteamine S-phosphate [cytoplasm] | several | - | - | -
cysteamine S-phosphate transport via proton symport (reversible) | cysteamine S-phosphate [cytoplasm] -> cysteamine S-phosphate [extracellular] | several | - | - | -
alkaline phosphatase | H2O + uridine 2'-phosphate -> phosphate + uridine | cytoplasm | 3.1.3.- | - | -
Uridine 2'-phosphate transport in via proton symport | H+ [extracellular] + uridine 2'-phosphate [extracellular] -> H+ [cytoplasm] + uridine 2'-phosphate [cytoplasm] | several | - | - | -
Uridine 2'-phosphate transport in via proton symport (reversible) | H+ [cytoplasm] + uridine 2'-phosphate [cytoplasm] -> H+ [extracellular] + uridine 2'-phosphate [extracellular] | several | - | - | -
Uridine 3'-monophosphate phosphohydrolase | H2O + 3'-UMP -> phosphate + uridine | cytoplasm | 3.1.3.6 | - | -
3'-UMP transport in via proton symport | H+ [extracellular] + 3'-UMP [extracellular] -> H+ [cytoplasm] + 3'-UMP [cytoplasm] | several | - | - | -
3'-UMP transport in via proton symport (reversible) | H+ [cytoplasm] + 3'-UMP [cytoplasm] -> H+ [extracellular] + 3'-UMP [extracellular] | several | - | - | -
Gly-Met transport via proton symport | H+ [extracellular] + Gly-Met [extracellular] -> H+ [cytoplasm] + Gly-Met [cytoplasm] | several | - | A0A0L8RHU6_SACEU or A0A0L8RG23_SACEU | -
Gly-Met transport via proton symport | H+ [cytoplasm] + Gly-Met [cytoplasm] -> H+ [vacuole] + Gly-Met [vacuole] | several | - | - | -
dipeptidase | H2O + Gly-Met -> L-methionine + L-glycine | vacuole | 3.4.13.18 | - | -
Gly-Met transport via proton symport (reversible) | H+ [vacuole] + Gly-Met [vacuole] -> H+ [cytoplasm] + Gly-Met [cytoplasm] | several | - | - | -
Gly-Met transport via proton symport (reversible) | H+ [cytoplasm] + Gly-Met [cytoplasm] -> H+ [extracellular] + Gly-Met [extracellular] | several | - | A0A0L8RHU6_SACEU or A0A0L8RG23_SACEU | -
R07420 | N-phosphocreatine -> phosphate + creatinine | cytoplasm | - | - | -
creatinine transport (reversible) | H+ [cytoplasm] + creatinine [cytoplasm] -> H+ [extracellular] + creatinine [extracellular] | several | - | - | -
creatinine transport | H+ [extracellular] + creatinine [extracellular] -> H+ [cytoplasm] + creatinine [cytoplasm] | several | - | - | -
N-phosphocreatine transport | H+ [extracellular] + N-phosphocreatine [extracellular] -> H+ [cytoplasm] + N-phosphocreatine [cytoplasm] | several | - | - | -
N-phosphocreatine transport (reversible) | H+ [cytoplasm] + N-phosphocreatine [cytoplasm] -> H+ [extracellular] + N-phosphocreatine [extracellular] | several | - | - | -
acid phosphatase / phosphotransferase | H2O + O(4)-phospho-L-tyrosine -> L-tyrosine + phosphate | cytoplasm | - | - | -
Tripolyphosphate transport in via proton symport | H+ [extracellular] + triphosphate [extracellular] -> H+ [cytoplasm] + triphosphate [cytoplasm] | several | - | - | -
Tripolyphosphate transport in via proton symport (reversible) | H+ [cytoplasm] + triphosphate [cytoplasm] -> H+ [extracellular] + triphosphate [extracellular] | several | - | - | -
alkaline phosphatase | H2O + cytidine 2'-phosphate -> cytidine + phosphate | cytoplasm | 3.1.3.- | - | -
Cytidine- 2'- Monophosphate transport in via proton symport | H+ [extracellular] + cytidine 2'-phosphate [extracellular] -> H+ [cytoplasm] + cytidine 2'-phosphate [cytoplasm] | several | - | - | -
Cytidine- 2'- Monophosphate transport in via proton symport (reversible) | H+ [cytoplasm] + cytidine 2'-phosphate [cytoplasm] -> H+ [extracellular] + cytidine 2'-phosphate [extracellular] | several | - | - | -
cyclic phosphodiesterase | H2O + 2',3'-cyclic UMP -> H+ + uridine 2'-phosphate | cytoplasm | 3.1.4.37 | - | -
2',3'-Cyclic UMP transport in via proton symport | H+ [extracellular] + 2',3'-cyclic UMP [extracellular] -> H+ [cytoplasm] + 2',3'-cyclic UMP [cytoplasm] | several | - | - | -
2',3'-Cyclic UMP transport in via proton symport (reversible) | H+ [cytoplasm] + 2',3'-cyclic UMP [cytoplasm] -> H+ [extracellular] + 2',3'-cyclic UMP [extracellular] | several | - | - | -
3-Sulfino-L-alanine 4-carboxy-lyase | H2O + 3-sulfino-L-alanine -> L-alanine + sulphite | cytoplasm | 3.13.1.- | - | -
3-Sulfino-L-alanine transport via proton antiport | H+ [extracellular] + 3-sulfino-L-alanine [extracellular] -> H+ [cytoplasm] + 3-sulfino-L-alanine [cytoplasm] | several | - | - | -
3-Sulfino-L-alanine transport via proton antiport (reversible) | H+ [cytoplasm] + 3-sulfino-L-alanine [cytoplasm] -> H+ [extracellular] + 3-sulfino-L-alanine [extracellular] | several | - | - | -
adenosine 3'-phosphate phosphohydrolase | H2O + 3'-AMP -> adenosine + phosphate | cytoplasm | 3.1.3.6 | - | -
3AMP transport via diffusion (extracellular to periplasm) | 3'-AMP [extracellular] -> 3'-AMP [cytoplasm] | several | - | - | -
3AMP transport via diffusion (extracellular to periplasm) (reversible) | 3'-AMP [cytoplasm] -> 3'-AMP [extracellular] | several | - | - | -
alpha-glucosidase | H2O + 6-O-alpha-D-glucopyranosyl-D-fructofuranose -> D-fructose + D-glucose | cytoplasm | 3.2.1.20 | - | -
Palatinose transport in via proton symport | H+ [extracellular] + 6-O-alpha-D-glucopyranosyl-D-fructofuranose [extracellular] -> H+ [cytoplasm] + 6-O-alpha-D-glucopyranosyl-D-fructofuranose [cytoplasm] | several | - | - | -
Palatinose transport in via proton symport (reversible) | H+ [cytoplasm] + 6-O-alpha-D-glucopyranosyl-D-fructofuranose [cytoplasm] -> H+ [extracellular] + 6-O-alpha-D-glucopyranosyl-D-fructofuranose [extracellular] | several | - | - | -
5-Dehydro-D-gluconate transport via proton symport | H+ [extracellular] + 5-dehydro-D-gluconate [extracellular] -> H+ [cytoplasm] + 5-dehydro-D-gluconate [cytoplasm] | several | - | - | -
5-Dehydro-D-gluconate transport via proton symport (reversible) | H+ [cytoplasm] + 5-dehydro-D-gluconate [cytoplasm] -> H+ [extracellular] + 5-dehydro-D-gluconate [extracellular] | several | - | - | -
dipeptidase | H2O + Ala-Asp -> L-aspartate + L-alanine | vacuole | 3.4.13.18 | - | -
ala-L-asp-L transport via proton symport | H+ [extracellular] + Ala-Asp [extracellular] -> H+ [cytoplasm] + Ala-Asp [cytoplasm] | several | - | A0A0L8RHU6_SACEU or A0A0L8RG23_SACEU | -
ala-L-asp-L transport via proton symport | H+ [cytoplasm] + Ala-Asp [cytoplasm] -> H+ [vacuole] + Ala-Asp [vacuole] | several | - | - | -
ala-L-asp-L transport via proton symport (reversible) | H+ [vacuole] + Ala-Asp [vacuole] -> H+ [cytoplasm] + Ala-Asp [cytoplasm] | several | - | - | -
ala-L-asp-L transport via proton symport (reversible) | H+ [cytoplasm] + Ala-Asp [cytoplasm] -> H+ [extracellular] + Ala-Asp [extracellular] | several | - | A0A0L8RHU6_SACEU or A0A0L8RG23_SACEU | -
cyclic phosphodiesterase | H2O + 2',3'-cyclic CMP -> H+ + cytidine 2'-phosphate | cytoplasm | 3.1.4.37 | - | -
2',3'-Cyclic CMP transport in via proton symport | H+ [extracellular] + 2',3'-cyclic CMP [extracellular] -> H+ [cytoplasm] + 2',3'-cyclic CMP [cytoplasm] | several | - | - | -
2',3'-Cyclic CMP transport in via proton symport (reversible) | H+ [cytoplasm] + 2',3'-cyclic CMP [cytoplasm] -> H+ [extracellular] + 2',3'-cyclic CMP [extracellular] | several | - | - | -
ATP:D-tagatose 6-phosphotransferase | ATP + D-tagatose -> ADP + H+ + D-tagatofuranose 6-phosphate | cytoplasm | 2.7.1.101 | - | -
D-tagatose uptake via diffusion | D-tagatose [extracellular] -> D-tagatose [cytoplasm] | several | - | Saccharomyces_eubayanus@Seq_1250 or A0A0L8REI9_SACEU or Saccharomyces_eubayanus@Seq_1544 or A0A0L8RKY6_SACEU or A0A0L8RJZ8_SACEU or A0A0L8RJZ8_SACEU or Saccharomyces_eubayanus@Seq_2475 or A0A0L8RIK4_SACEU or A0A0L8RPF3_SACEU or A0A0L8RDZ5_SACEU or A0A0L8RPF3_SACEU or A0A0L8RIA4_SACEU or Saccharomyces_eubayanus@Seq_3765 or Saccharomyces_eubayanus@Seq_4101 | -
D-tagatose uptake via diffusion (reversible) | D-tagatose [cytoplasm] -> D-tagatose [extracellular] | several | - | Saccharomyces_eubayanus@Seq_1250 or A0A0L8REI9_SACEU or Saccharomyces_eubayanus@Seq_1544 or A0A0L8RKY6_SACEU or A0A0L8RJZ8_SACEU or A0A0L8RJZ8_SACEU or Saccharomyces_eubayanus@Seq_2475 or A0A0L8RIK4_SACEU or A0A0L8RPF3_SACEU or A0A0L8RDZ5_SACEU or A0A0L8RPF3_SACEU or A0A0L8RIA4_SACEU or Saccharomyces_eubayanus@Seq_3765 or Saccharomyces_eubayanus@Seq_4101 | -
Ala-Gln transport via proton symport | H+ [extracellular] + Ala-Gln [extracellular] -> H+ [cytoplasm] + Ala-Gln [cytoplasm] | several | - | A0A0L8RHU6_SACEU or A0A0L8RG23_SACEU | -
Ala-Gln transport via proton symport | H+ [cytoplasm] + Ala-Gln [cytoplasm] -> H+ [vacuole] + Ala-Gln [vacuole] | several | - | - | -
cytosol nonspecific dipeptidase | H2O + Ala-Gln -> L-glutamine + L-alanine | vacuole | 3.4.13.18 | - | -
Ala-Gln transport via proton symport (reversible) | H+ [vacuole] + Ala-Gln [vacuole] -> H+ [cytoplasm] + Ala-Gln [cytoplasm] | several | - | - | -
Ala-Gln transport via proton symport (reversible) | H+ [cytoplasm] + Ala-Gln [cytoplasm] -> H+ [extracellular] + Ala-Gln [extracellular] | several | - | A0A0L8RHU6_SACEU or A0A0L8RG23_SACEU | -
L-alanyl-L-glutamate transport in via proton symport | H+ [cytoplasm] + Ala-Glu [cytoplasm] -> H+ [vacuole] + Ala-Glu [vacuole] | several | - | - | -
L-alanyl-gamma-L-glutamate peptidase | H2O + Ala-Glu -> L-glutamate + L-alanine | vacuole | 3.4.13.18 | - | -
L-alanyl-L-glutamate transport in via proton symport (reversible) | H+ [vacuole] + Ala-Glu [vacuole] -> H+ [cytoplasm] + Ala-Glu [cytoplasm] | several | - | - | -
L-alanyl-L-glutamate transport in via proton symport (reversible) | H+ [cytoplasm] + Ala-Glu [cytoplasm] -> H+ [extracellular] + Ala-Glu [extracellular] | several | - | A0A0L8RHU6_SACEU or A0A0L8RG23_SACEU | -
L-alanyl-L-glutamate transport in via proton symport | H+ [extracellular] + Ala-Glu [extracellular] -> H+ [cytoplasm] + Ala-Glu [cytoplasm] | several | - | A0A0L8RHU6_SACEU or A0A0L8RG23_SACEU | -
Ala-Thr transport via proton symport | H+ [cytoplasm] + Ala-Thr [cytoplasm] -> H+ [vacuole] + Ala-Thr [vacuole] | several | - | - | -
Cytosol non-specific dipeptidase | H2O + Ala-Thr -> L-alanine + L-threonine | vacuole | 3.4.13.18 | - | -
Ala-Thr transport via proton symport (reversible) | H+ [vacuole] + Ala-Thr [vacuole] -> H+ [cytoplasm] + Ala-Thr [cytoplasm] | several | - | - | -
Ala-Thr transport via proton symport (extracellular to cytosol) (reversible) | H+ [cytoplasm] + Ala-Thr [cytoplasm] -> H+ [extracellular] + Ala-Thr [extracellular] | several | - | A0A0L8RHU6_SACEU or A0A0L8RG23_SACEU | -
Ala-Thr transport via proton symport (extracellular to cytosol) | H+ [extracellular] + Ala-Thr [extracellular] -> H+ [cytoplasm] + Ala-Thr [cytoplasm] | several | - | A0A0L8RHU6_SACEU or A0A0L8RG23_SACEU | -
Gly-Asn transport via proton symport (extracellular to cytosol) | H+ [extracellular] + Gly-Asn [extracellular] -> H+ [cytoplasm] + Gly-Asn [cytoplasm] | several | - | A0A0L8RHU6_SACEU or A0A0L8RG23_SACEU | -
Gly-Asn transport via proton symport | H+ [cytoplasm] + Gly-Asn [cytoplasm] -> H+ [vacuole] + Gly-Asn [vacuole] | several | - | - | -
Cytosol non-specific dipeptidase | H2O + Gly-Asn -> L-asparagine + L-glycine | vacuole | 3.4.13.18 | - | -
Gly-Asn transport via proton symport (reversible) | H+ [vacuole] + Gly-Asn [vacuole] -> H+ [cytoplasm] + Gly-Asn [cytoplasm] | several | - | - | -
Gly-Asn transport via proton symport (extracellular to cytosol) (reversible) | H+ [cytoplasm] + Gly-Asn [cytoplasm] -> H+ [extracellular] + Gly-Asn [extracellular] | several | - | A0A0L8RHU6_SACEU or A0A0L8RG23_SACEU | -
glycerol 1-phosphate transport | glycerol 1-phosphate [extracellular] -> glycerol 1-phosphate [cytoplasm] | several | - | - | -
glycerol-1-phosphate phosphohydrolase | H2O + glycerol 1-phosphate -> glycerol + phosphate | cytoplasm | - | A0A0L8RKJ6_SACEU or A0A0L8RHY0_SACEU | -
glycerol 1-phosphate transport (reversible) | glycerol 1-phosphate [cytoplasm] -> glycerol 1-phosphate [extracellular] | several | - | - | -
D-O-Phosphoserine transport in/out via proton symport | H+ [extracellular] + O-phosphonatooxy-D-serine(2-) [extracellular] -> H+ [cytoplasm] + O-phosphonatooxy-D-serine(2-) [cytoplasm] | several | - | - | -
D-O-Phosphoserine phosphohydrolase | H2O + O-phosphonatooxy-D-serine(2-) -> phosphate + D-Serine | cytoplasm | 3.1.3.3 | - | -
D-O-Phosphoserine phosphohydrolase (reversible) | phosphate + D-Serine -> H2O + O-phosphonatooxy-D-serine(2-) | cytoplasm | 3.1.3.3 | - | -
D-O-Phosphoserine transport in/out via proton symport (reversible) | H+ [cytoplasm] + O-phosphonatooxy-D-serine(2-) [cytoplasm] -> H+ [extracellular] + O-phosphonatooxy-D-serine(2-) [extracellular] | several | - | - | -
L-cysteate bisulfite-lyase (deaminating) | H2O + L-cysteate -> ammonium + pyruvate + sulphite | cytoplasm | 4.4.1.25 | - | -
cyclic phosphodiesterase | H2O + 2',3'-cyclic GMP -> H+ + guanosine 2'-monophosphate | cytoplasm | 3.1.4.37 | - | -
deoxynucleotide 3'-phosphatase | H2O + thymidine 3'-monophosphate -> phosphate + thymidine | cytoplasm | 3.1.3.34 | - | -
Cytosol non-specific dipeptidase | H2O + Ala-His -> L-histidine + L-alanine | vacuole | 3.4.13.18 | - | -
Cytosol non-specific dipeptidase | H2O + Gly-Gln -> L-glutamine + L-glycine | vacuole | 3.4.13.18 | - | -
L-Cysteate transport via proton symport | H+ [extracellular] + L-cysteate [extracellular] -> H+ [cytoplasm] + L-cysteate [cytoplasm] | several | - | - | -
L-Cysteate transport via proton symport (reversible) | H+ [cytoplasm] + L-cysteate [cytoplasm] -> H+ [extracellular] + L-cysteate [extracellular] | several | - | - | -
2-Hydroxyethanesulfonate transport via proton symport | H+ [extracellular] + 2-hydroxyethane-1-sulfonate [extracellular] -> H+ [cytoplasm] + 2-hydroxyethane-1-sulfonate [cytoplasm] | several | - | - | -
2-Hydroxyethanesulfonate transport via proton symport (reversible) | H+ [cytoplasm] + 2-hydroxyethane-1-sulfonate [cytoplasm] -> H+ [extracellular] + 2-hydroxyethane-1-sulfonate [extracellular] | several | - | - | -
Gly-Gln transport via proton symport | H+ [extracellular] + Gly-Gln [extracellular] -> H+ [cytoplasm] + Gly-Gln [cytoplasm] | several | - | A0A0L8RHU6_SACEU or A0A0L8RG23_SACEU | -
Gly-Gln transport via proton symport | H+ [cytoplasm] + Gly-Gln [cytoplasm] -> H+ [vacuole] + Gly-Gln [vacuole] | several | - | - | -
Gly-Gln transport via proton symport (reversible) | H+ [vacuole] + Gly-Gln [vacuole] -> H+ [cytoplasm] + Gly-Gln [cytoplasm] | several | - | - | -
Gly-Gln transport via proton symport (reversible) | H+ [cytoplasm] + Gly-Gln [cytoplasm] -> H+ [extracellular] + Gly-Gln [extracellular] | several | - | A0A0L8RHU6_SACEU or A0A0L8RG23_SACEU | -
Phosphotyrosine transport via proton symport | H+ [extracellular] + O(4)-phospho-L-tyrosine [extracellular] -> H+ [cytoplasm] + O(4)-phospho-L-tyrosine [cytoplasm] | several | - | - | -
Phosphotyrosine transport via proton symport (reversible) | H+ [cytoplasm] + O(4)-phospho-L-tyrosine [cytoplasm] -> H+ [extracellular] + O(4)-phospho-L-tyrosine [extracellular] | several | - | - | -
Ala-His transport via proton symport | H+ [extracellular] + Ala-His [extracellular] -> H+ [cytoplasm] + Ala-His [cytoplasm] | several | - | A0A0L8RHU6_SACEU or A0A0L8RG23_SACEU | -
Ala-His transport via proton symport | H+ [cytoplasm] + Ala-His [cytoplasm] -> H+ [vacuole] + Ala-His [vacuole] | several | - | - | -
Ala-His transport via proton symport (reversible) | H+ [vacuole] + Ala-His [vacuole] -> H+ [cytoplasm] + Ala-His [cytoplasm] | several | - | - | -
Ala-His transport via proton symport (reversible) | H+ [cytoplasm] + Ala-His [cytoplasm] -> H+ [extracellular] + Ala-His [extracellular] | several | - | A0A0L8RHU6_SACEU or A0A0L8RG23_SACEU | -
thymidine 3-monophosphate transport | thymidine 3'-monophosphate [extracellular] -> thymidine 3'-monophosphate [cytoplasm] | several | - | - | -
thymidine 3-monophosphate transport (reversible) | thymidine 3'-monophosphate [cytoplasm] -> thymidine 3'-monophosphate [extracellular] | several | - | - | -
thymidine 5-monophosphate transport | thymidine 5'-monophosphate [extracellular] -> thymidine 5'-monophosphate [cytoplasm] | several | - | - | -
nucleotide-specific phosphatase (thymidine 5'-monophosphate) | H2O + thymidine 5'-monophosphate -> phosphate + thymidine | cytoplasm | - | - | -
thymidine 5-monophosphate transport (reversible) | thymidine 5'-monophosphate [cytoplasm] -> thymidine 5'-monophosphate [extracellular] | several | - | - | -
Gly-Glu transport via proton symport (extracellular to cytosol) | H+ [extracellular] + Gly-Glu [extracellular] -> H+ [cytoplasm] + Gly-Glu [cytoplasm] | several | - | A0A0L8RHU6_SACEU or A0A0L8RG23_SACEU | -
Gly-Glu transport via proton symport (cytosol to vacuole) | H+ [cytoplasm] + Gly-Glu [cytoplasm] -> H+ [vacuole] + Gly-Glu [vacuole] | several | - | - | -
cytosol nonspecific dipeptidase | H2O + Gly-Glu -> L-glutamate + L-glycine | vacuole | 3.4.13.18 | - | -
Gly-Glu transport via proton symport (cytosol to vacuole) (reversible) | H+ [vacuole] + Gly-Glu [vacuole] -> H+ [cytoplasm] + Gly-Glu [cytoplasm] | several | - | - | -
Gly-Glu transport via proton symport (extracellular to cytosol) (reversible) | H+ [cytoplasm] + Gly-Glu [cytoplasm] -> H+ [extracellular] + Gly-Glu [extracellular] | several | - | A0A0L8RHU6_SACEU or A0A0L8RG23_SACEU | -
23cGMP transport via diffusion (extracellular to periplasm) | 2',3'-cyclic GMP [extracellular] -> 2',3'-cyclic GMP [cytoplasm] | several | - | - | -
23cGMP transport via diffusion (extracellular to periplasm) (reversible) | 2',3'-cyclic GMP [cytoplasm] -> 2',3'-cyclic GMP [extracellular] | several | - | - | -
D-Glycerate 2-phosphate transport in/out via proton symport | H+ [extracellular] + 2-phospho-D-glyceric acid [extracellular] -> 2-phospho-D-glyceric acid [cytoplasm] + H+ [cytoplasm] | several | - | - | -
D-Glycerate 2-phosphate transport in/out via proton symport (reversible) | 2-phospho-D-glyceric acid [cytoplasm] + H+ [cytoplasm] -> H+ [extracellular] + 2-phospho-D-glyceric acid [extracellular] | several | - | - | -
3-Phospho-D-glycerate transport in/out via proton symport | H+ [extracellular] + 3-phosphonato-D-glycerate(3-) [extracellular] -> 3-phosphonato-D-glycerate(3-) [cytoplasm] + H+ [cytoplasm] | several | - | - | -
3-Phospho-D-glycerate transport in/out via proton symport (reversible) | 3-phosphonato-D-glycerate(3-) [cytoplasm] + H+ [cytoplasm] -> H+ [extracellular] + 3-phosphonato-D-glycerate(3-) [extracellular] | several | - | - | -
D-glucose 1-phosphate transport via diffusion | D-glucose 1-phosphate [extracellular] -> D-glucose 1-phosphate [cytoplasm] | several | - | - | -
D-glucose 1-phosphate transport via diffusion (reversible) | D-glucose 1-phosphate [cytoplasm] -> D-glucose 1-phosphate [extracellular] | several | - | - | -
carbamoyl phosphate nuclear transport via diffusion | carbamoyl phosphate [extracellular] -> carbamoyl phosphate [cytoplasm] | several | - | - | -
carbamoyl phosphate nuclear transport via diffusion (reversible) | carbamoyl phosphate [cytoplasm] -> carbamoyl phosphate [extracellular] | several | - | - | -
O-Phospho-L-serine transport in via proton symport | H+ [extracellular] + 3-phospho-serine [extracellular] -> 3-phospho-serine [cytoplasm] + H+ [cytoplasm] | several | - | - | -
O-Phospho-L-serine transport in via proton symport (reversible) | 3-phospho-serine [cytoplasm] + H+ [cytoplasm] -> H+ [extracellular] + 3-phospho-serine [extracellular] | several | - | - | -
MAN1P transport in/out via proton symport | H+ [extracellular] + D-mannose 1-phosphate [extracellular] -> D-mannose 1-phosphate [cytoplasm] + H+ [cytoplasm] | several | - | - | -
MAN1P transport in/out via proton symport (reversible) | D-mannose 1-phosphate [cytoplasm] + H+ [cytoplasm] -> H+ [extracellular] + D-mannose 1-phosphate [extracellular] | several | - | - | -
Choline phosphate intracellular transport | choline phosphate [extracellular] -> choline phosphate [cytoplasm] | several | - | - | -
Choline phosphate intracellular transport (reversible) | choline phosphate [cytoplasm] -> choline phosphate [extracellular] | several | - | - | -
23cAMP transport via diffusion (extracellular to periplasm) | 2',3'-cyclic AMP [extracellular] -> 2',3'-cyclic AMP [cytoplasm] | several | - | - | -
23cAMP transport via diffusion (extracellular to periplasm) (reversible) | 2',3'-cyclic AMP [cytoplasm] -> 2',3'-cyclic AMP [extracellular] | several | - | - | -
Adenosine- 2'-Monophosphate transport in via proton symport | H+ [extracellular] + adenosine 2'-phosphate [extracellular] -> adenosine 2'-phosphate [cytoplasm] + H+ [cytoplasm] | several | - | - | -
alkaline phosphatase | adenosine 2'-phosphate + H2O -> adenosine + phosphate | cytoplasm | 3.1.3.- | - | -
Adenosine- 2'-Monophosphate transport in via proton symport (reversible) | adenosine 2'-phosphate [cytoplasm] + H+ [cytoplasm] -> H+ [extracellular] + adenosine 2'-phosphate [extracellular] | several | - | - | -
D-glucosamine transport via diffusion (extracellular to periplasm) | D-Glucosamine [extracellular] -> D-Glucosamine [cytoplasm] | several | - | - | -
D-glucosamine transport via diffusion (extracellular to periplasm) (reversible) | D-Glucosamine [cytoplasm] -> D-Glucosamine [extracellular] | several | - | - | -
2-deoxy-D-ribose transport | 2-deoxy-D-ribose [extracellular] -> 2-deoxy-D-ribose [cytoplasm] | several | - | Saccharomyces_eubayanus@Seq_1250 or A0A0L8REI9_SACEU or Saccharomyces_eubayanus@Seq_1544 or A0A0L8RKY6_SACEU or A0A0L8RJZ8_SACEU or A0A0L8RJZ8_SACEU or Saccharomyces_eubayanus@Seq_2475 or A0A0L8RIK4_SACEU or A0A0L8RPF3_SACEU or A0A0L8RDZ5_SACEU or A0A0L8RPF3_SACEU or A0A0L8RIA4_SACEU or Saccharomyces_eubayanus@Seq_3765 or Saccharomyces_eubayanus@Seq_4101 | -
2-deoxy-D-ribose transport (reversible) | 2-deoxy-D-ribose [cytoplasm] -> 2-deoxy-D-ribose [extracellular] | several | - | Saccharomyces_eubayanus@Seq_1250 or A0A0L8REI9_SACEU or Saccharomyces_eubayanus@Seq_1544 or A0A0L8RKY6_SACEU or A0A0L8RJZ8_SACEU or A0A0L8RJZ8_SACEU or Saccharomyces_eubayanus@Seq_2475 or A0A0L8RIK4_SACEU or A0A0L8RPF3_SACEU or A0A0L8RDZ5_SACEU or A0A0L8RPF3_SACEU or A0A0L8RIA4_SACEU or Saccharomyces_eubayanus@Seq_3765 or Saccharomyces_eubayanus@Seq_4101 | -
L-Citrulline transport in via proton symport | H+ [extracellular] + L-citrulline [extracellular] -> H+ [cytoplasm] + L-citrulline [cytoplasm] | several | - | A0A0L8RK29_SACEU or A0A0L8RN80_SACEU or A0A0L8RI56_SACEU or A0A0L8RFY0_SACEU or A0A0L8RMB0_SACEU or A0A0L8RL44_SACEU or A0A0L8RE62_SACEU or A0A0L8RPE7_SACEU or A0A0L8RE62_SACEU or A0A0L8RMK4_SACEU | -
L-Citrulline transport in via proton symport (reversible) | H+ [cytoplasm] + L-citrulline [cytoplasm] -> H+ [extracellular] + L-citrulline [extracellular] | several | - | A0A0L8RK29_SACEU or A0A0L8RN80_SACEU or A0A0L8RI56_SACEU or A0A0L8RFY0_SACEU or A0A0L8RMB0_SACEU or A0A0L8RL44_SACEU or A0A0L8RE62_SACEU or A0A0L8RPE7_SACEU or A0A0L8RE62_SACEU or A0A0L8RMK4_SACEU | -
Dihydroxyacetone transport via facilitated diffusion | glycerone [extracellular] -> glycerone [cytoplasm] | several | - | - | -
Dihydroxyacetone transport via facilitated diffusion (reversible) | glycerone [cytoplasm] -> glycerone [extracellular] | several | - | - | -
N-acetyl-L-glutamate transport | N-acetyl-L-glutamate [extracellular] -> N-acetyl-L-glutamate [cytoplasm] | several | - | - | -
N-acetyl-L-glutamate transport | N-acetyl-L-glutamate [cytoplasm] -> N-acetyl-L-glutamate [mitochondrion] | several | - | - | -
N-acetyl-L-glutamate transport (reversible) | N-acetyl-L-glutamate [mitochondrion] -> N-acetyl-L-glutamate [cytoplasm] | several | - | - | -
N-acetyl-L-glutamate transport (reversible) | N-acetyl-L-glutamate [cytoplasm] -> N-acetyl-L-glutamate [extracellular] | several | - | - | -
Lipoamide transport via proton symport | H+ [extracellular] + lipoamide [extracellular] -> H+ [cytoplasm] + lipoamide [cytoplasm] | several | - | - | -
Lipoamide transport via proton symport (reversible) | H+ [cytoplasm] + lipoamide [cytoplasm] -> H+ [extracellular] + lipoamide [extracellular] | several | - | - | -
Acetoacetate transport via diffusion | acetoacetate [extracellular] -> acetoacetate [cytoplasm] | several | - | A0A0L8RCH2_SACEU or A0A0L8RH59_SACEU | -
Acetoacetate transport via diffusion (reversible) | acetoacetate [cytoplasm] -> acetoacetate [extracellular] | several | - | A0A0L8RCH2_SACEU or A0A0L8RH59_SACEU | -
palmitoyl-CoA hydrolase | H2O + trans-2,cis-9-octadecadienoyl-CoA -> CoA + H+ + (9Z,12Z)-octadecadienoate | cytoplasm | 3.1.2.-, 3.1.2.2 | - | -
long-chain-fatty-acid---CoA ligase | ATP + CoA + (9Z,12Z)-octadecadienoate -> AMP + diphosphate + trans-2,cis-9-octadecadienoyl-CoA | cytoplasm | 6.2.1.3 | - | -
Ca(2+) transport | H+ [extracellular] + Ca(2+) [extracellular] -> H+ [cytoplasm] + Ca(2+) [cytoplasm] | several | - | A0A0L8RHX2_SACEU | -
Ca(2+) transport (reversible) | H+ [cytoplasm] + Ca(2+) [cytoplasm] -> H+ [extracellular] + Ca(2+) [extracellular] | several | - | A0A0L8RHX2_SACEU | -
Cu2(+) transport | H+ [extracellular] + Cu2(+) [extracellular] -> H+ [cytoplasm] + Cu2(+) [cytoplasm] | several | - | A0A0L8RHX2_SACEU | -
Cu2(+) transport (reversible) | H+ [cytoplasm] + Cu2(+) [cytoplasm] -> H+ [extracellular] + Cu2(+) [extracellular] | several | - | A0A0L8RHX2_SACEU | -
3-(4-hydroxyphenyl)pyruvate transport | 3-(4-hydroxyphenyl)pyruvate [cytoplasm] + H+ [cytoplasm] -> 3-(4-hydroxyphenyl)pyruvate [peroxisome] + H+ [peroxisome] | several | - | - | -
3-(4-hydroxyphenyl)pyruvate transport (reversible) | 3-(4-hydroxyphenyl)pyruvate [peroxisome] + H+ [peroxisome] -> 3-(4-hydroxyphenyl)pyruvate [cytoplasm] + H+ [cytoplasm] | several | - | - | -
TRANS-RXNAVI-26524.ce.brachyexp.ERYTHRITOL_ERYTHRITOL | H+ [cytoplasm] + erythritol [cytoplasm] -> H+ [extracellular] + erythritol [extracellular] | several | - | - | -
TRANS-RXNAVI-26524.ce.brachyexp.ERYTHRITOL_ERYTHRITOL (reversible) | H+ [extracellular] + erythritol [extracellular] -> H+ [cytoplasm] + erythritol [cytoplasm] | several | - | - | -
Propane-1,2-diol transport via proton symport | H+ [cytoplasm] + propane-1,2-diol [cytoplasm] -> H+ [extracellular] + propane-1,2-diol [extracellular] | several | - | - | -
Propane-1,2-diol transport via proton symport (reversible) | H+ [extracellular] + propane-1,2-diol [extracellular] -> H+ [cytoplasm] + propane-1,2-diol [cytoplasm] | several | - | - | -
MNXR96760 | beta-cellobiose [cytoplasm] -> beta-cellobiose [extracellular] | several | - | - | -
MNXR96760 (reversible) | beta-cellobiose [extracellular] -> beta-cellobiose [cytoplasm] | several | - | - | -
TRANS-RXN-24.cp | H+ [cytoplasm] + lactose [cytoplasm] -> H+ [extracellular] + lactose [extracellular] | several | - | - | -
TRANS-RXN-24.cp (reversible) | H+ [extracellular] + lactose [extracellular] -> H+ [cytoplasm] + lactose [cytoplasm] | several | - | - | -
D-gluconate:NADP+ 2-oxidoreductase | H+ + NADPH + 2-dehydro-D-gluconate -> NADP(+) + D-gluconate | cytoplasm | 1.1.1.215 | - | -
2-ketogluconate transporter | H+ [cytoplasm] + 2-dehydro-D-gluconate [cytoplasm] -> H+ [extracellular] + 2-dehydro-D-gluconate [extracellular] | several | - | - | -
2-ketogluconate transporter (reversible) | H+ [extracellular] + 2-dehydro-D-gluconate [extracellular] -> H+ [cytoplasm] + 2-dehydro-D-gluconate [cytoplasm] | several | - | - | -
MNXR117337 | NAD + galactitol -> H+ + NADH + L-xylo-3-hexulose | cytoplasm | 1.1.1.12 | A0A0L8RHV1_SACEU | -
MNXR117337 (reversible) | H+ + NADH + L-xylo-3-hexulose -> NAD + galactitol | cytoplasm | 1.1.1.12 | A0A0L8RHV1_SACEU | -